EMBL GEMs Desulfotomaculum reducens MI 1: 4 hydroxyphenylacetate catabolism
Organism: Desulfotomaculum reducens MI 1
6 reactions and 1 gene.
The model file names no subsystems; reactions are grouped by the subsystem or pathway that their identifiers have in BiGG, VMH, KEGG or MetaCyc, so a group may be only a fragment of its pathway.

1. 2hh24dd hydratase (2HH24DDH)
   H2O + 2-Hydroxyhepta-2-4-dienedioate => 4-Hydroxy-2-ketopimelate  (cytosol)

2. 4h2kpi Lyase (4H2KPILY), EC 4.1.2.52
   4-Hydroxy-2-ketopimelate => Pyruvate + Succinic semialdehyde  (cytosol)

3. 4 hydroxyphenylacetate 3 monooxygenase FADH2 (4HOXPACMOF), EC 1.14.14.9
   FADH2 + O2 + 4-Hydroxyphenylacetate => FAD + H2O + 3-4-Dihydroxyphenylacetate  (cytosol)

4. 3 4 dihydroxyphenylacetate 2 3 dioxygenase (DHPDO), EC 1.13.11.15
   O2 + 3-4-Dihydroxyphenylacetate => H+ + 2-Hydroxy-5-carboxymethylmuconate-Semialdehyde  (cytosol)
   Genes: WP_011876656.1

5. 4 carboxy 2 hydroxymuconate 6 semialdehyde dehydrogenase (CMCMSAD), EC 1.2.1.60
   H2O + NAD+ + 2-Hydroxy-5-carboxymethylmuconate-Semialdehyde => 2 H+ + NADH + 5-Carboxymethyl-2-hydroxymuconate  (cytosol)

6. 5 carboxymethyl 2 hydroxymuconate delta isomerase (CMHMI), EC 5.3.3.10
   5-Carboxymethyl-2-hydroxymuconate => 5-Carboxy-2-oxohept-3-enedioate  (cytosol)